Thymidylate biosynthesis in Phormidium yuhuli AB48

Genome GCF_023983615.1 (Cyanobacteriota); 3 of 7 orthologous groups present.

- Dcd, dCTP deaminase (COG0717; EC 3.5.4.13): NEA10_RS09385 (WP_309494913.1, 194 aa)
- ThyA, Thymidylate synthase (COG0207; EC 2.1.1.45): NEA10_RS12560 (WP_252660768.1, 500 aa)
- Tmk, Thymidylate kinase (COG0125; EC 2.7.4.9): NEA10_RS17735 (WP_252662671.1, 212 aa)
Not found in this genome: NrdD (COG1328), Dut (COG0756), Dut2 (COG4508), ThyX (COG1351)
